Lipid A biosynthesis in Acidiferrobacter SPIII 3

Genome GCF_003184265.1 (Gammaproteobacteria); 9 of 9 orthologous groups present.

- LpxA, Acyl-[acyl carrier protein]--UDP-N-acetylglucosamine O-acyltransferase (COG1043; EC 2.3.1.129): C4901_RS10425 (WP_110137272.1, 256 aa)
  a (3R)-hydroxyacyl-[ACP] + UDP-N-acetyl-alpha-D-glucosamine = a UDP-3-O-[(3R)-3-hydroxyacyl]-N-acetyl-alpha-D-glucosamine + holo-[ACP]
- LpxC, UDP-3-O-acyl-N-acetylglucosamine deacetylase (COG0774; EC 3.5.1.108): C4901_RS03445 (WP_110136148.1, 303 aa)
  a UDP-3-O-[(3R)-3-hydroxyacyl]-N-acetyl-alpha-D-glucosamine + H2O = a UDP-3-O-[(3R)-3-hydroxyacyl]-alpha-D-glucosamine + acetate
- LpxD, UDP-3-O-[3-hydroxymyristoyl] glucosamine N-acyltransferase (COG1044; EC 2.3.1.191): C4901_RS10435 (WP_168185669.1, 346 aa)
  a UDP-3-O-[(3R)-3-hydroxyacyl]-alpha-D-glucosamine + a (3R)-hydroxyacyl-[ACP] = a UDP-2-N,3-O-bis[(3R)-3-hydroxyacyl]-alpha-D-glucosamine + holo-[ACP] + H(+)
- LpxB, Lipid A disaccharide synthetase (COG0763; EC 2.4.1.182): C4901_RS10420 (WP_240611749.1, 390 aa)
  a lipid X + a UDP-2-N,3-O-bis[(3R)-3-hydroxyacyl]-alpha-D-glucosamine = a lipid A disaccharide + UDP + H(+)
- LpxK, Tetraacyldisaccharide-1-P 4'-kinase (Lipid A 4'-kinase) (COG1663; EC 2.7.1.130): C4901_RS09585 (WP_110137137.1, 321 aa)
  a lipid A disaccharide + ATP = a lipid IVA + ADP + H(+)
- KdsA, 3-deoxy-D-manno-octulosonic acid (KDO) 8-phosphate synthase (COG2877; EC 2.5.1.55): C4901_RS10390 (WP_110137266.1, 279 aa)
  D-arabinose 5-phosphate + phosphoenolpyruvate + H2O = 3-deoxy-alpha-D-manno-2-octulosonate-8-phosphate + phosphate
- KdsB, CMP-2-keto-3-deoxyoctulosonic acid synthetase (COG1212; EC 2.7.7.38): C4901_RS09575 (WP_110137135.1, 243 aa)
  3-deoxy-alpha-D-manno-oct-2-ulosonate + CTP = CMP-3-deoxy-beta-D-manno-octulosonate + diphosphate
- KdtA, 3-deoxy-D-manno-octulosonic-acid transferase (COG1519; EC 2.4.99.12;EC 2.4.99.13): C4901_RS00265 (WP_110135605.1, 426 aa), C4901_RS14645 (WP_110137956.1, 358 aa)
  a lipid IVA + CMP-3-deoxy-beta-D-manno-octulosonate = an alpha-Kdo-(2->6)-lipid IVA + CMP + H(+); an alpha-Kdo-(2->6)-lipid IVA + CMP-3-deoxy-beta-D-manno-octulosonate = an alpha-Kdo-(2->4)-alpha-Kdo-(2->6)-lipid IVA + CMP + H(+)
- LpxP, Palmitoleoyl-ACP: Kdo2-lipid-IV acyltransferase (COG1560; EC 2.3.1.242): C4901_RS00780 (WP_110135693.1, 312 aa), C4901_RS00785 (WP_110135694.1, 296 aa), C4901_RS00790 (WP_168185461.1, 298 aa)
  (9Z)-hexadecenoyl-[ACP] + alpha-Kdo-(2->4)-alpha-Kdo-(2->6)-lipid IVA (E. coli) = (9Z)-hexadecenoyl-(Kdo)2-lipid IVA (E. coli) + holo-[ACP]
